A/V-type ATP synthase in Haloarcula marismortui ATCC 43049

Genome GCF_000011085.1 (Euryarchaeota); 8 of 8 orthologous groups present.

- NtpA, Archaeal/vacuolar-type H+-ATPase catalytic subunit A/Vma1 (COG1155; EC 7.1.2.2): RR_RS18025 (WP_004964538.1, 586 aa)
- NtpB, Archaeal/vacuolar-type H+-ATPase subunit B/Vma2 (COG1156; EC 7.1.2.2): RR_RS18030 (WP_007189221.1, 470 aa)
- NtpI, Archaeal/vacuolar-type H+-ATPase subunit I/STV1 (COG1269; EC 7.1.2.2): RR_RS18000 (WP_011224643.1, 623 aa)
- NtpE, Archaeal/vacuolar-type H+-ATPase subunit E/Vma4 (COG1390; EC 7.1.2.2): RR_RS18010 (WP_004964545.1, 194 aa)
- NtpD, Archaeal/vacuolar-type H+-ATPase subunit D/Vma8 (COG1394; EC 7.1.2.2): RR_RS18040 (WP_011224645.1, 230 aa)
- NtpF, Archaeal/vacuolar-type H+-ATPase subunit F/Vma7 (COG1436; EC 7.1.2.2): RR_RS18020 (WP_004593990.1, 107 aa)
- NtpC, Archaeal/vacuolar-type H+-ATPase subunit C/Vma6 (COG1527; EC 7.1.2.2): RR_RS18015 (WP_004964543.1, 357 aa)
- NtpH, Archaeal/vacuolar-type H+-ATPase subunit H (COG2811; EC 7.1.2.2): RR_RS17995 (WP_004964552.1, 110 aa)
